Pathway: Toluene degradation - Gimibacter soli
KEGG pathway gso00623
Organism: Gimibacter soli (Prokaryotes > Bacteria > Alphaproteobacteria > Gimibacter)
The steps and any description are KEGG's general ones. This genome's genes are matched to them by orthology.
Class: Metabolism > Xenobiotics biodegradation and metabolism

Reactions
3-Chloro-2-methyldienelactone => 3-Chloro-2-methylmaleylacetate. 3-Chloro-2-methyldienelactone + H2O <=> 3-Chloro-2-methylmaleylacetate (R09220, EC 3.1.1.45). Catalysed by carboxymethylenebutenolidase: PH603_02285.
2-Chloro-5-methyl-cis-dienelactone => 2-Chloro-5-methylmaleylacetate. 2-Chloro-5-methyl-cis-dienelactone + H2O <=> 2-Chloro-5-methylmaleylacetate (R09222, EC 3.1.1.45). Catalysed by carboxymethylenebutenolidase: PH603_02285.
